Pentose phosphate pathway - Ottowia sp. oral taxon 894
KEGG pathway oto00030
Organism: Ottowia sp. oral taxon 894 (Prokaryotes > Bacteria > Betaproteobacteria > Ottowia)
Genes are placed on KEGG's reference pathway by orthology. The organism may not use every step.
Class: Metabolism > Carbohydrate metabolism

The pentose phosphate pathway is a process of glucose turnover that produces NADPH as reducing equivalents and pentoses as essential parts of nucleotides. There are two different phases in the pathway. One is irreversible oxidative phase in which glucose-6P is converted to ribulose-5P by oxidative decarboxylation, and NADPH is generated. The other is reversible non-oxidative phase in which phosphorylated sugars are interconverted to generate xylulose-5P, ribulose-5P, and ribose-5P. Phosphoribosyl pyrophosphate (PRPP) formed from ribose-5P is an activated compound used in the biosynthesis of histidine and purine/pyrimidine nucleotides. This pathway map also shows the Entner-Doudoroff pathway where 6-P-gluconate is dehydrated and then cleaved into pyruvate and glyceraldehyde-3P.

Pentose phosphate pathway, non-oxidative phase, fructose-6P => ribose-5P (module M00007, complete in this genome):
1. D-Fructose 6-phosphate + D-Glyceraldehyde 3-phosphate <=> D-Erythrose 4-phosphate + D-Xylulose 5-phosphate (R01067, EC 2.2.1.1). Catalysed by transketolase: ADJ79_05320.
2. D-Erythrose 4-phosphate + D-Fructose 6-phosphate <=> Sedoheptulose 7-phosphate + D-Glyceraldehyde 3-phosphate. Sedoheptulose 7-phosphate + D-Glyceraldehyde 3-phosphate <=> D-Erythrose 4-phosphate + D-Fructose 6-phosphate (R08575, EC 2.2.1.2). Catalysed by transaldolase: ADJ79_11400.
3. Sedoheptulose 7-phosphate + D-Glyceraldehyde 3-phosphate <=> D-Ribose 5-phosphate + D-Xylulose 5-phosphate (R01641, EC 2.2.1.1). Catalysed by transketolase: ADJ79_05320.
4. D-Xylulose 5-phosphate <=> D-Ribulose 5-phosphate. D-Ribulose 5-phosphate <=> D-Xylulose 5-phosphate (R01529, EC 5.1.3.1). Catalysed by ribulose-phosphate 3-epimerase: ADJ79_04360.
5. D-Ribulose 5-phosphate <=> D-Ribose 5-phosphate. D-Ribose 5-phosphate <=> D-Ribulose 5-phosphate (R01056, EC 5.3.1.6). Catalysed by ribose 5-phosphate isomerase A: ADJ79_10725.

Pentose phosphate pathway (Pentose phosphate cycle) (module M00004, partly present):
1. beta-D-Glucose 6-phosphate => D-Glucono-1,5-lactone 6-phosphate. Reaction R02736 or R10907. No gene is listed for this step.
2. D-Glucono-1,5-lactone 6-phosphate => 6-Phospho-D-gluconate. Reaction R02035. No gene is listed for this step.
3. 6-Phospho-D-gluconate => D-Ribulose 5-phosphate. Reaction R01528 or R10221. No gene is listed for this step.
4. D-Ribulose 5-phosphate <=> D-Xylulose 5-phosphate. Reaction R01529 (ADJ79_04360), as in step 4 of module M00007.
5. From the product of step 3: D-Ribulose 5-phosphate <=> D-Ribose 5-phosphate. Reaction R01056 (ADJ79_10725), as in step 5 of module M00007.
6. D-Ribose 5-phosphate + D-Xylulose 5-phosphate <=> Sedoheptulose 7-phosphate + D-Glyceraldehyde 3-phosphate. Reaction R01641 (ADJ79_05320), as in step 3 of module M00007.
7. Sedoheptulose 7-phosphate + D-Glyceraldehyde 3-phosphate <=> D-Erythrose 4-phosphate + D-Fructose 6-phosphate. Reaction R08575 (ADJ79_11400), as in step 2 of module M00007.
8. D-Erythrose 4-phosphate + D-Xylulose 5-phosphate <=> D-Fructose 6-phosphate + D-Glyceraldehyde 3-phosphate. Reaction R01067 (ADJ79_05320), as in step 1 of module M00007.
9. D-Fructose 6-phosphate <=> alpha-D-Glucose 6-phosphate. alpha-D-Glucose 6-phosphate <=> D-Fructose 6-phosphate (R13199, EC 5.3.1.9). Catalysed by glucose-6-phosphate isomerase: ADJ79_11395.
10. alpha-D-Glucose 6-phosphate <=> beta-D-Glucose 6-phosphate (R02739, EC 5.3.1.9). Catalysed by glucose-6-phosphate isomerase: ADJ79_11395.

Further reactions:
  D-Fructose 6-phosphate => D-Fructose 1,6-bisphosphate. ATP + D-Fructose 6-phosphate <=> ADP + D-Fructose 1,6-bisphosphate (R00756, EC 2.7.1.11). Catalysed by ATP-dependent phosphofructokinase / diphosphate-dependent phosphofructokinase: ADJ79_03410.
  D-Fructose 1,6-bisphosphate <=> D-Glyceraldehyde 3-phosphate. D-Fructose 1,6-bisphosphate <=> Glycerone phosphate + D-Glyceraldehyde 3-phosphate (R01068, EC 4.1.2.13). Catalysed by fructose-bisphosphate aldolase, class I: ADJ79_05825.
  D-Ribose 5-phosphate <=> 5-Phospho-alpha-D-ribose 1-diphosphate. ATP + D-Ribose 5-phosphate <=> AMP + 5-Phospho-alpha-D-ribose 1-diphosphate (R01049, EC 2.7.6.1). Catalysed by ribose-phosphate pyrophosphokinase: ADJ79_07615.
  D-Fructose 6-phosphate <=> D-Fructose 1,6-bisphosphate. Diphosphate + D-Fructose 6-phosphate <=> Orthophosphate + D-Fructose 1,6-bisphosphate (R00764, EC 2.7.1.90). Catalysed by ATP-dependent phosphofructokinase / diphosphate-dependent phosphofructokinase: ADJ79_03410.
  D-Fructose 1,6-bisphosphate => D-Fructose 6-phosphate. D-Fructose 1,6-bisphosphate + H2O <=> D-Fructose 6-phosphate + Orthophosphate (R00762, EC 3.1.3.11). Catalysed by fructose-1,6-bisphosphatase I: ADJ79_02975.
  alpha-D-Glucose 6-phosphate <=> beta-D-Fructose 6-phosphate (R02740, EC 5.3.1.9). Catalysed by glucose-6-phosphate isomerase: ADJ79_11395.

Modules complete in this genome:
  PRPP biosynthesis, ribose-5P => PRPP (M00005)
  Pentose phosphate pathway, non-oxidative phase, fructose-6P => ribose-5P (M00007)
